61622 (GEMsforTrophicLevels): Fatty acid elongation (odd-chain)
Organism: Rhinopithecus roxellana
12 reactions and 16 genes.

1. Very-Long-Chain 3-Oxoacyl Coenzyme A Synthase (HMR_2259), EC 2.3.1.199
   H+ + heptadecanoyl-CoA + malonyl-CoA -> 3-oxononadecanoyl-CoA + CO2 + CoA  (cytosol)
   Genes: ELOVL7 or ELOVL1 or ELOVL4 or ELOVL2 or ELOVL5 or ELOVL3 or ELOVL6
   Evidence: PMID 10479480

2. Very-Long-Chain 3-Oxoacyl Coenzyme A Reductase (HMR_2260), EC 1.1.1.330
   3-oxononadecanoyl-CoA + H+ + NADPH -> 3-hydroxynonadecanoyl-CoA + NADP+  (cytosol)
   Genes: HSD17B12
   Evidence: PMID 10479480

3. Very-Long-Chain (3R)-3-Hydroxyacyl Coenzyme A Dehydratase (HMR_2261), EC 4.2.1.134
   3-hydroxynonadecanoyl-CoA -> (2E)-nonadecenoyl-CoA + H2O  (cytosol)
   Genes: ENSRROG00000018385 or HACD3 or HACD1 or HACD2 or HACD4 or HIGD2A
   Evidence: PMID 10479480

4. Very-Long-Chain Enoyl Coenzyme A Reductase (HMR_2262), EC 1.3.1.93
   (2E)-nonadecenoyl-CoA + H+ + NADPH -> NADP+ + nonadecanoyl-CoA  (cytosol)
   Genes: TECRL or TECR
   Evidence: PMID 10479480

5. Very-Long-Chain 3-Oxoacyl Coenzyme A Synthase (HMR_2263), EC 2.3.1.199
   H+ + malonyl-CoA + nonadecanoyl-CoA -> 3-oxoheneicosanoyl-CoA + CO2 + CoA  (cytosol)
   Genes: ELOVL7 or ELOVL1 or ELOVL4 or ELOVL2 or ELOVL5 or ELOVL3 or ELOVL6
   Evidence: PMID 10479480

6. Very-Long-Chain 3-Oxoacyl Coenzyme A Reductase (HMR_2264), EC 1.1.1.330
   3-oxoheneicosanoyl-CoA + H+ + NADPH -> 3-hydroxyheneicosanoyl-CoA + NADP+  (cytosol)
   Genes: HSD17B12
   Evidence: PMID 10479480

7. Very-Long-Chain (3R)-3-Hydroxyacyl Coenzyme A Dehydratase (HMR_2265), EC 4.2.1.134
   3-hydroxyheneicosanoyl-CoA -> (2E)-heneicosenoyl-CoA + H2O  (cytosol)
   Genes: ENSRROG00000018385 or HACD3 or HACD1 or HACD2 or HACD4 or HIGD2A
   Evidence: PMID 10479480

8. Very-Long-Chain Enoyl Coenzyme A Reductase (HMR_2266), EC 1.3.1.93
   (2E)-heneicosenoyl-CoA + H+ + NADPH -> heneicosanoyl-CoA + NADP+  (cytosol)
   Genes: TECRL or TECR
   Evidence: PMID 10479480

9. Very-Long-Chain 3-Oxoacyl Coenzyme A Synthase (HMR_2267), EC 2.3.1.199
   H+ + heneicosanoyl-CoA + malonyl-CoA -> 3-oxotricosanoyl-CoA + CO2 + CoA  (cytosol)
   Genes: ELOVL7 or ELOVL1 or ELOVL4 or ELOVL2 or ELOVL5 or ELOVL3 or ELOVL6
   Evidence: PMID 10479480

10. Very-Long-Chain 3-Oxoacyl Coenzyme A Reductase (HMR_2268), EC 1.1.1.330
   3-oxotricosanoyl-CoA + H+ + NADPH -> 3-hydroxytricosanoyl-CoA + NADP+  (cytosol)
   Genes: HSD17B12
   Evidence: PMID 10479480

11. Very-Long-Chain (3R)-3-Hydroxyacyl Coenzyme A Dehydratase (HMR_2269), EC 4.2.1.134
   3-hydroxytricosanoyl-CoA -> (2E)-tricosenoyl-CoA + H2O  (cytosol)
   Genes: ENSRROG00000018385 or HACD3 or HACD1 or HACD2 or HACD4 or HIGD2A
   Evidence: PMID 10479480

12. Very-Long-Chain Enoyl Coenzyme A Reductase (HMR_2270), EC 1.3.1.93
   (2E)-tricosenoyl-CoA + H+ + NADPH -> NADP+ + tricosanoyl-CoA  (cytosol)
   Genes: TECR
   Evidence: PMID 10479480